# Riboflavin metabolism - Staphylococcus kloosii
KEGG pathway skl00740
Organism: Staphylococcus kloosii (Prokaryotes > Bacteria > Bacilli > Staphylococcus)
Derived from the reference map by orthology, which does not show that the pathway is active here.
Class: Metabolism > Metabolism of cofactors and vitamins

Riboflavin biosynthesis, plants and bacteria, GTP => riboflavin/FMN/FAD (module M00125, complete in this genome):
1) GTP => 2,5-Diamino-6-(5-phospho-D-ribosylamino)pyrimidin-4(3H)-one. GTP + 4 H2O <=> Formate + 2,5-Diamino-6-(5-phospho-D-ribosylamino)pyrimidin-4(3H)-one + 2 Orthophosphate (R00425, EC 3.5.4.25). Catalysed by 3,4-dihydroxy 2-butanone 4-phosphate synthase / GTP cyclohydrolase II: C7J89_07085.
2) 2,5-Diamino-6-(5-phospho-D-ribosylamino)pyrimidin-4(3H)-one => 5-Amino-6-(5'-phosphoribosylamino)uracil. 2,5-Diamino-6-(5-phospho-D-ribosylamino)pyrimidin-4(3H)-one + H2O <=> 5-Amino-6-(5'-phosphoribosylamino)uracil + Ammonia (R03459, EC 3.5.4.26). Catalysed by diaminohydroxyphosphoribosylaminopyrimidine deaminase / 5-amino-6-(5-phosphoribosylamino)uracil reductase: ribD (C7J89_07075).
3) 5-Amino-6-(5'-phosphoribosylamino)uracil => 5-Amino-6-(5'-phospho-D-ribitylamino)uracil. 5-Amino-6-(5'-phospho-D-ribitylamino)uracil + NADP+ <=> 5-Amino-6-(5'-phosphoribosylamino)uracil + NADPH + H+ (R03458, EC 1.1.1.193). Catalysed by diaminohydroxyphosphoribosylaminopyrimidine deaminase / 5-amino-6-(5-phosphoribosylamino)uracil reductase: ribD.
4) 5-Amino-6-(5'-phospho-D-ribitylamino)uracil => 5-Amino-6-(1-D-ribitylamino)uracil. 5-Amino-6-(5'-phospho-D-ribitylamino)uracil + H2O <=> 5-Amino-6-(1-D-ribitylamino)uracil + Orthophosphate (R07280, EC 3.1.3.104). Catalysed by FMN hydrolase / 5-amino-6-(5-phospho-D-ribitylamino)uracil phosphatase: C7J89_03665; 5-amino-6-(5-phospho-D-ribitylamino)uracil phosphatase: C7J89_11100.
5) New starting compound: D-Ribulose 5-phosphate => L-3,4-Dihydroxybutan-2-one 4-phosphate. D-Ribulose 5-phosphate <=> L-3,4-Dihydroxybutan-2-one 4-phosphate + Formate (R07281, EC 4.1.99.12). Catalysed by 3,4-dihydroxy 2-butanone 4-phosphate synthase / GTP cyclohydrolase II: C7J89_07085.
6) 5-Amino-6-(1-D-ribitylamino)uracil + L-3,4-Dihydroxybutan-2-one 4-phosphate => 6,7-Dimethyl-8-(D-ribityl)lumazine. 5-Amino-6-(1-D-ribitylamino)uracil + L-3,4-Dihydroxybutan-2-one 4-phosphate <=> 6,7-Dimethyl-8-(D-ribityl)lumazine + 2 H2O + Orthophosphate (R04457, EC 2.5.1.78). Catalysed by 6,7-dimethyl-8-ribityllumazine synthase: C7J89_07090.
7) 6,7-Dimethyl-8-(D-ribityl)lumazine => Riboflavin. 2 6,7-Dimethyl-8-(D-ribityl)lumazine <=> Riboflavin + 5-Amino-6-(1-D-ribitylamino)uracil (R00066, EC 2.5.1.9). Catalysed by riboflavin synthase: C7J89_07080.
8) Riboflavin => FMN. ATP + Riboflavin <=> ADP + FMN (R00549, EC 2.7.1.26). Catalysed by riboflavin kinase / FMN adenylyltransferase: C7J89_09430.
9) FMN => FAD. ATP + FMN <=> Diphosphate + FAD (R00161, EC 2.7.7.2). Catalysed by riboflavin kinase / FMN adenylyltransferase: C7J89_09430.

Further reactions:
* FMN => Riboflavin. FMN + H2O <=> Riboflavin + Orthophosphate (R00548, EC 3.1.3.102). Catalysed by FMN hydrolase / 5-amino-6-(5-phospho-D-ribitylamino)uracil phosphatase: C7J89_03665.
* FMN => Reduced FMN. Reduced FMN + NADP+ <=> FMN + NADPH + H+ (R05706, EC 1.5.1.38). Catalysed by FMN reductase: C7J89_00885; FMN reductase (NADPH): C7J89_00570.
* Dimethylallyl diphosphate => Dimethylallyl phosphate. Dimethylallyl diphosphate + H2O <=> Dimethylallyl phosphate + Orthophosphate (R12896, EC 3.6.1.-). Catalysed by ADP-ribose diphosphatase: C7J89_08365.
* Prenol => Dimethylallyl phosphate. Prenol + ATP <=> Dimethylallyl phosphate + ADP (R12897, EC 2.7.1.-). Catalysed by hydroxyethylthiazole kinase: C7J89_05510.

Modules complete in this genome:
* Riboflavin biosynthesis, plants and bacteria, GTP => riboflavin/FMN/FAD (M00125)
